Protein modification > phosphorylation > protein serine/threonine phosphatase superfamily > PPP Fe-Zn-dependent phosphatase families > PP2A-class  phosphatase complexes > regulatory component B1
Gossypium hirsutum, MapMan bin assignment (PLAZA 5.0)

Identifier: 18.4.25.1.2.3
Parent bin: Protein modification > phosphorylation > protein serine/threonine phosphatase superfamily > PPP Fe-Zn-dependent phosphatase families > PP2A-class  phosphatase complexes

Genes assigned to this bin (37):
Gohir.A08G237000, Gohir.D07G193300, Gohir.A04G071000, Gohir.D06G058200, Gohir.D04G181100, Gohir.D09G033500, Gohir.A11G153600, Gohir.A11G323700, Gohir.D13G202400, Gohir.D08G257600, Gohir.A04G138100, Gohir.A01G212900, Gohir.A03G130000, Gohir.A11G065100, Gohir.D01G130200, Gohir.A09G033300, Gohir.A07G186875, Gohir.D07G232900, Gohir.D01G201600, Gohir.A05G251000, Gohir.D04G109700, Gohir.D05G252800, Gohir.D05G022300, Gohir.A07G038600, Gohir.D09G140700,
Gohir.D11G160400, Gohir.A05G020975, Gohir.A07G186800, Gohir.A09G144901, Gohir.A01G142300, Gohir.A13G197100, Gohir.D07G042700, Gohir.A06G060000, Gohir.D02G153700, Gohir.D11G069401, Gohir.A07G225700, Gohir.D11G342800
